nonaprenyl diphosphate biosynthesis II

Organism: Phaseolus vulgaris
Source: CommonbeanCyc enzyme list, placed on PMN pathways by enzyme name (computationally predicted pathway/genome database)

Identifier: PWY-6520
Synonyms: solanesyl diphosphate biosynthesis; solanesyl pyrophosphate biosynthesis
Pathway class: Polyprenyl Biosynthesis
Linked pathways: (2E,6E)-farnesyl diphosphate -> trans, trans-farnesyl diphosphate biosynthesis
Evidence in the reference record: computational

Summary (from the reference record of this pathway):
Isoprenoids are among the most diverse and widely distributed natural compounds. They include both essential products (sterols, quinones, prenylated proteins, chlorophylls) and secondary metabolites (plant terpenoids and hormones) [PMID 15024605]. In this pathway all-trans-geranyl-geranyl diphosphate and multiple units of isopentenyl diphosphate (IPP) undergo a series of polymerizations to form a polyisoprenoid chain of nine units, known as all-trans-nonaprenyl diphosphate or solanesyl diphosphate. In most organisms, the enzyme that adds the isoprenyl units to form all-trans-nonaprenyl diphosphate prefers geranyl diphosphate, as described in nonaprenyl diphosphate biosynthesis I. However, the enzymes found in Arabidopsis thaliana were shown to prefer all-trans-geranyl-geranyl diphosphate [PMID 12437513]. Additional isoprenoid units are added to a maximal length that is determined by the specific synthase. Most organisms generate polyprenyl chains of predominantly one length. Once completed, the polyprenyl chain is incorporated into other molecules, such as quinones. However, the enzyme that attaches the polyprenyl chain to the quinone precursor molecule does not have a preference towards a particular length. Thus, the length of the polyprenyl chain in the mature quinone molecule is determined by the predominant polyprenyl diphosphate synthase enzyme of the organism. Quinones with nine isoprenyl units in the side chains are very common. They are the predominant form of plastoquinones, found in green plants and cyanobacteria, and are the major quinones in some large Gram-negative and Gram-positive genera, including the Pseudomonads and the Streptococci. Nine-isoprenyl quinones are also found in many animals, including the rat. Arabidopsis thaliana col possesses two alleles of solanesyl diphosphate synthases - SPS2 supplies the precursor of the plastoquinone side-chain, while SPS1 contributes to the biosynthesis of the ubiquinone side-chain [PMID 15784989]. A third view of the pathway (PWY-5805-ARA) shows FPP as the starting compound and explicitly depicts the intermediate compounds.

Steps:
1. geranylgeranyl diphosphate + 5 3-methylbut-3-en-1-yl diphosphate => all-trans-nonaprenyl diphosphate + 5 diphosphate (EC 2.5.1.85; RXN-11486)
   enzyme: geranylgeranyl-diphosphate all-trans-nonaprenyl diphosphate synthase, encoded by Phvul.002G108500, Phvul.005G064200

Genes (2): Phvul.002G108500, Phvul.005G064200
